# Cell cycle organisation > cytokinesis > phragmoplast disassembly > Katanin ATP-dependent microtubule severing complex > catalytic component

Organism: Petunia axillaris
Source: MapMan bin assignment (PLAZA 5.0)

Genes assigned to this bin (1):
- Peaxi162Scf00207g00084

Identifier: 13.4.4.2.1
Parent bin: Cell cycle organisation > cytokinesis > phragmoplast disassembly > Katanin ATP-dependent microtubule severing complex
